Pathway: Lysine biosynthesis - Neoundibacterium piscinae
KEGG pathway upi00300
Organism: Neoundibacterium piscinae (Prokaryotes > Bacteria > Betaproteobacteria > Neoundibacterium)
Derived from the reference map by orthology, which does not show that the pathway is active here.
Class: Metabolism > Amino acid metabolism

## Lysine biosynthesis, succinyl-DAP pathway, aspartate => lysine (module M00016, partly present)
1) L-Aspartate => 4-Phospho-L-aspartate. ATP + L-Aspartate <=> ADP + 4-Phospho-L-aspartate (R00480, EC 2.7.2.4). Catalysed by aspartate kinase: EJG51_003745.
2) 4-Phospho-L-aspartate => L-Aspartate 4-semialdehyde. L-Aspartate 4-semialdehyde + Orthophosphate + NADP+ <=> 4-Phospho-L-aspartate + NADPH + H+ (R02291, EC 1.2.1.11). Catalysed by aspartate-semialdehyde dehydrogenase: asd (EJG51_005305).
3) L-Aspartate 4-semialdehyde => (2S,4S)-4-Hydroxy-2,3,4,5-tetrahydrodipicolinate. Reaction R10147. No gene is listed for this step.
4) (2S,4S)-4-Hydroxy-2,3,4,5-tetrahydrodipicolinate => 2,3,4,5-Tetrahydrodipicolinate. 2,3,4,5-Tetrahydrodipicolinate + NAD+ + H2O <=> (2S,4S)-4-Hydroxy-2,3,4,5-tetrahydrodipicolinate + NADH + H+ (R04198, EC 1.17.1.8). Catalysed by 4-hydroxy-tetrahydrodipicolinate reductase: dapB (EJG51_017155). Alternatively: 2,3,4,5-Tetrahydrodipicolinate + NADP+ + H2O <=> (2S,4S)-4-Hydroxy-2,3,4,5-tetrahydrodipicolinate + NADPH + H+ (R04199, EC 1.17.1.8). Catalysed by 4-hydroxy-tetrahydrodipicolinate reductase: dapB.
5) 2,3,4,5-Tetrahydrodipicolinate => N-Succinyl-2-L-amino-6-oxoheptanedioate. Succinyl-CoA + 2,3,4,5-Tetrahydrodipicolinate + H2O <=> CoA + N-Succinyl-2-L-amino-6-oxoheptanedioate (R04365, EC 2.3.1.117). Catalysed by 2,3,4,5-tetrahydropyridine-2,6-dicarboxylate N-succinyltransferase: dapD (EJG51_002715).
6) N-Succinyl-2-L-amino-6-oxoheptanedioate <=> N-Succinyl-LL-2,6-diaminoheptanedioate. N-Succinyl-LL-2,6-diaminoheptanedioate + 2-Oxoglutarate <=> N-Succinyl-2-L-amino-6-oxoheptanedioate + L-Glutamate (R04475, EC 2.6.1.17). Catalysed by acetylornithine/N-succinyldiaminopimelate aminotransferase: EJG51_018860; N-succinyldiaminopimelate aminotransferase: EJG51_002720.
7) N-Succinyl-LL-2,6-diaminoheptanedioate => LL-2,6-Diaminoheptanedioate. N-Succinyl-LL-2,6-diaminoheptanedioate + H2O <=> Succinate + LL-2,6-Diaminoheptanedioate (R02734, EC 3.5.1.18). Catalysed by succinyl-diaminopimelate desuccinylase: dapE (EJG51_002700).
8) LL-2,6-Diaminoheptanedioate <=> meso-2,6-Diaminoheptanedioate (R02735, EC 5.1.1.7). Catalysed by diaminopimelate epimerase: dapF (EJG51_009860).
9) meso-2,6-Diaminoheptanedioate => L-Lysine. meso-2,6-Diaminoheptanedioate <=> L-Lysine + CO2 (R00451, EC 4.1.1.20). Catalysed by diaminopimelate decarboxylase: EJG51_013355, lysA (EJG51_014235).

## Further reactions
2-Oxoadipate <=> L-2-Aminoadipate. L-2-Aminoadipate + 2-Oxoglutarate <=> 2-Oxoadipate + L-Glutamate (R01939, EC 2.6.1.39). Catalysed by 2-aminoadipate transaminase: EJG51_006770.
meso-2,6-Diaminoheptanedioate => UDP-N-acetylmuramoyl-L-alanyl-gamma-D-glutamyl-meso-2,6-diaminopimelate. ATP + UDP-N-acetylmuramoyl-L-alanyl-D-glutamate + meso-2,6-Diaminoheptanedioate <=> ADP + Orthophosphate + UDP-N-acetylmuramoyl-L-alanyl-gamma-D-glutamyl-meso-2,6-diaminopimelate (R02788, EC 6.3.2.13). Catalysed by UDP-N-acetylmuramoyl-L-alanyl-D-glutamate--2,6-diaminopimelate ligase: EJG51_015250.
L-Homoserine <=> L-Aspartate 4-semialdehyde. L-Homoserine + NAD+ <=> L-Aspartate 4-semialdehyde + NADH + H+ (R01773, EC 1.1.1.3). Catalysed by homoserine dehydrogenase: EJG51_000655.
L-Homoserine <=> L-Aspartate 4-semialdehyde. L-Homoserine + NADP+ <=> L-Aspartate 4-semialdehyde + NADPH + H+ (R01775, EC 1.1.1.3). Catalysed by homoserine dehydrogenase: EJG51_000655.

## Compounds on the reference map, across all species
Acetyl-CoA; 2-Oxoglutarate; L-Lysine; L-Aspartate; L-Homoserine; 2-Oxoadipate; L-Aspartate 4-semialdehyde; N6-(L-1,3-Dicarboxypropyl)-L-lysine; LL-2,6-Diaminoheptanedioate; meso-2,6-Diaminoheptanedioate; L-2-Aminoadipate; (R)-2-Hydroxybutane-1,2,4-tricarboxylate; 4-Phospho-L-aspartate; L-2-Amino-6-oxoheptanedioate; 2,3,4,5-Tetrahydrodipicolinate; (Z)-But-1-ene-1,2,4-tricarboxylate; L-2-Aminoadipate 6-semialdehyde; N6-Acetyl-LL-2,6-diaminoheptanedioate; N-Succinyl-LL-2,6-diaminoheptanedioate; N-Succinyl-2-L-amino-6-oxoheptanedioate; UDP-N-acetylmuramoyl-L-alanyl-gamma-D-glutamyl-meso-2,6-diaminopimelate; UDP-N-acetylmuramoyl-L-alanyl-D-glutamyl-6-carboxy-L-lysyl-D-alanyl-D-alanine; alpha-Aminoadipoyl-S-acyl enzyme; N-Acetyl-L-2-amino-6-oxopimelate; L-2-Aminoadipate adenylate; Homoisocitrate; L-Pyrrolysine; LysW-gamma-L-alpha-aminoadipate; LysW-gamma-L-alpha-aminoadipyl 6-phosphate; LysW-gamma-L-alpha-aminoadipate 6-semialdehyde; LysW-gamma-L-lysine; (2S,4S)-4-Hydroxy-2,3,4,5-tetrahydrodipicolinate; (2R,3R)-3-Methylornithine; (2R,3R)-3-Methylornithinyl-N6-lysine; (2R,3R)-3-Methylglutamyl-5-semialdehyde-N6-lysine

## Related pathways
Glycolysis / Gluconeogenesis; Citrate cycle (TCA cycle); Alanine, aspartate and glutamate metabolism; Glycine, serine and threonine metabolism; Lysine degradation; Peptidoglycan biosynthesis; Pyruvate metabolism
